Polypeptide chain elongation in Faucicola osloensis

Class: Protein biosynthesis. Proteins placed by automatic annotation (unreviewed entries).

Other members. Genes: efp (NCTC10465_00442, A0A109WGQ8)
